Organism: Actinomadura chibensis. Proteins placed by automatic annotation (unreviewed entries).

Sub-pathway: UDP-N-acetyl-alpha-D-glucosamine from N-acetyl-alpha-D-glucosamine 1-phosphate
Step 1 of 1: UDP-N-acetylglucosamine diphosphorylase (EC 2.7.7.23); glucosamine-1-phosphate N-acetyltransferase (EC 2.3.1.157). Genes: glmU (FXF69_14655, A0A5D0NQ78)
  N-acetyl-alpha-D-glucosamine 1-phosphate + UTP + H(+) = UDP-N-acetyl-alpha-D-glucosamine + diphosphate [RHEA:13509]
  alpha-D-glucosamine 1-phosphate + acetyl-CoA = N-acetyl-alpha-D-glucosamine 1-phosphate + CoA + H(+) [RHEA:13725]

Pathway: UDP-N-acetyl-alpha-D-glucosamine biosynthesis (nucleotide-sugar biosynthesis) in Actinomadura chibensis.
